CTP biosynthesis via de novo pathway in Pleomassaria siparia CBS 279.74

Class: Pyrimidine metabolism. Proteins placed by automatic annotation (unreviewed entries).

Sub-pathway: CTP from UDP
Step 2 of 2: CTP synthase (glutamine hydrolyzing) (EC 6.3.4.2). Genes: K504DRAFT_456766 (A0A6G1KP16)
  UTP + L-glutamine + ATP + H2O = CTP + L-glutamate + ADP + phosphate + 2 H(+) [RHEA:26426]
